Phospholipid metabolism in Malus baccata

Class: Lipid metabolism. Proteins placed by automatic annotation (unreviewed entries).

Other members. Genes: C1H46_029904 (A0A540LDM4), C1H46_026770 (A0A540LN42)
